2-deoxy-D-ribose 1-phosphate degradation in Peribacillus saganii

Class: Carbohydrate degradation. Proteins placed by automatic annotation (unreviewed entries).

Sub-pathway: D-glyceraldehyde 3-phosphate and acetaldehyde from 2-deoxy-alpha-D-ribose 1-phosphate
Step 2 of 2: deoxyribose-phosphate aldolase (EC 4.1.2.4). Genes: deoC (D0469_00800, A0A372LU09)
  2-deoxy-D-ribose 5-phosphate = D-glyceraldehyde 3-phosphate + acetaldehyde [RHEA:12821]
